Adenosylcobalamin biosynthesis in Halosimplex pelagicum

Class: Cofactor biosynthesis. Proteins placed by automatic annotation (unreviewed entries).

Sub-pathway: cob(II)yrinate a,c-diamide from sirohydrochlorin (anaerobic route)
Step 10 of 10: cobyrinate a,c-diamide synthase (glutamine-hydrolyzing) (EC 6.3.5.11). Genes: cbiA (HZS54_24555, A0A7D5PH01)
  cob(II)yrinate + 2 L-glutamine + 2 ATP + 2 H2O = cob(II)yrinate a,c diamide + 2 L-glutamate + 2 ADP + 2 phosphate + 2 H(+) [RHEA:26289]

Sub-pathway: adenosylcobalamin from cob(II)yrinate a,c-diamide
Step 7 of 7: adenosylcobinamide-GDP ribazoletransferase (EC 2.7.8.26). Genes: cobS (HZS54_08455, A0A7D5SYN4)
  alpha-ribazole 5'-phosphate + adenosylcob(III)inamide-GDP = adenosylcob(III)alamin 5'-phosphate + GMP + H(+) [RHEA:23560]
  alpha-ribazole + adenosylcob(III)inamide-GDP = adenosylcob(III)alamin + GMP + H(+) [RHEA:16049]

Not placed at a step:
Other members. Genes: cobQ (HZS54_08500, A0A7D5PAP9), HZS54_24550 (A0A7D5PEF2), cobD (HZS54_08450, A0A7D5TTQ2)
